CMP-3-deoxy-D-manno-octulosonate biosynthesis in Polystyrenella longa

Class: Nucleotide-sugar biosynthesis. Proteins placed by automatic annotation (unreviewed entries).

Sub-pathway: CMP-3-deoxy-D-manno-octulosonate from 3-deoxy-D-manno-octulosonate and CTP
Step 1 of 1: 3-deoxy-manno-octulosonate cytidylyltransferase (EC 2.7.7.38). Genes: kdsB_1 (Pla110_29700, A0A518CPS7)
  3-deoxy-alpha-D-manno-oct-2-ulosonate + CTP = CMP-3-deoxy-beta-D-manno-octulosonate + diphosphate [RHEA:23448]
